Organism: Oryza brachyantha
Source: MapMan bin assignment (PLAZA 5.0)

Genes assigned to this bin (2):
- OB05G22200
- OB01G52540

MapMan bin: Protein modification > lipidation > glycophosphatidylinositol (GPI) anchor addition > GPI pre-assembly > GPI N-acetylglucosamine transferase complex > component PIG-Y
Identifier: 18.3.4.1.1.6
Parent bin: Protein modification > lipidation > glycophosphatidylinositol (GPI) anchor addition > GPI pre-assembly > GPI N-acetylglucosamine transferase complex
